Organism: Gossypium darwinii. Proteins placed by automatic annotation (unreviewed entries).

Member: zeaxanthin epoxidase (EC 1.14.15.21). Genes: ES288_D11G223000v1 (A0A5D2AS70), ES288_A11G219200v1 (A0A5D2ENZ9)
  all-trans-zeaxanthin + 4 reduced [2Fe-2S]-[ferredoxin] + 2 O2 + 4 H(+) = all-trans-violaxanthin + 4 oxidized [2Fe-2S]-[ferredoxin] + 2 H2O [RHEA:32443]

Pathway: abscisate biosynthesis (plant hormone biosynthesis) in Gossypium darwinii.
